# Mismatch repair - Xanthomonas medicagonis
KEGG pathway xmd03430
Organism: Xanthomonas medicagonis (Prokaryotes > Bacteria > other Gammaproteobacteria > Xanthomonas)
The steps and any description are KEGG's general ones. This genome's genes are matched to them by orthology.
Only part of this genome's gene assignments is listed here.
Class: Genetic Information Processing > Replication and repair

[Genes]
  sbcB (AB3X07_09610): (GenBank) exodeoxyribonuclease I [K01141; EC 3.1.11.1]
  ligA (AB3X07_09710): (GenBank) NAD-dependent DNA ligase LigA [K01972; EC 6.5.1.2]
  dnaE (AB3X07_08490): (GenBank) DNA polymerase III subunit alpha [K02337; EC 2.7.7.7]
  dnaN (AB3X07_00010): (GenBank) DNA polymerase III subunit beta [K02338; EC 2.7.7.7]
  AB3X07_19170: DNA polymerase III subunit chi [K02339; EC 2.7.7.7]
  holA (AB3X07_15360): (GenBank) DNA polymerase III subunit delta [K02340; EC 2.7.7.7]
  AB3X07_16990: DNA polymerase III subunit delta' [K02341; EC 2.7.7.7]
  dnaQ (AB3X07_17335): (GenBank) DNA polymerase III subunit epsilon [K02342; EC 2.7.7.7]
  dnaX (AB3X07_17105): (GenBank) DNA polymerase III subunit gamma/tau [K02343; EC 2.7.7.7]
  mutS (AB3X07_15950): DNA mismatch repair protein MutS [K03555]
  mutL (AB3X07_14130): DNA mismatch repair protein MutL [K03572]
  xseA (AB3X07_14155): (GenBank) exodeoxyribonuclease VII large subunit [K03601; EC 3.1.11.6]
  AB3X07_15260: exodeoxyribonuclease VII small subunit [K03602; EC 3.1.11.6]
  AB3X07_21445: UvrD-helicase domain-containing protein [K03657; EC 5.6.2.4]
  uvrD (AB3X07_22240): (GenBank) DNA helicase II [K03657; EC 5.6.2.4]
  recJ (AB3X07_11995): single-stranded-DNA-specific exonuclease [K07462; EC 3.1.-.-]
